Organism: Hyphomonas hirschiana VP5. Proteins placed by automatic annotation (unreviewed entries).

Member: 3-deoxy-8-phosphooctulonate synthase (EC 2.5.1.55). Genes: HHI_01205 (A0A059G0Q8)
  D-arabinose 5-phosphate + phosphoenolpyruvate + H2O = 3-deoxy-alpha-D-manno-2-octulosonate-8-phosphate + phosphate [RHEA:14053]

Pathway: lipopolysaccharide biosynthesis (bacterial outer membrane biogenesis) in Hyphomonas hirschiana VP5.
